# LOC106299615 targets (part 3 of 3)

Organism: Brassica oleracea
Source: PlantRegMap

Genes with the motif in their promoter, continued:
LOC106312534, LOC106341773, LOC106294473, LOC106304220, LOC106313162, LOC106293902, LOC106292710, LOC106313114, LOC106343378, LOC106344922, LOC106323724, LOC106320776, LOC106327517, LOC106322596, LOC106341234, LOC106306288, LOC106343209, LOC106337139, LOC106318300, LOC106335075, LOC106317237, LOC106341783, LOC106326451, LOC106294657, LOC106296940,
LOC106296663, LOC106341454, LOC106344642, LOC106309814, LOC106294322, LOC106328624, LOC106335122, LOC106300387, LOC106326538, LOC106336720, LOC106299363, LOC106324534, LOC106339640, LOC106341733, LOC106313058, LOC106321224, LOC106331370, LOC106309593, LOC106304114, LOC106298773, LOC106298525, LOC106342756, LOC106328380, LOC106315229, LOC106307525,
LOC106324742, LOC106298674, LOC106325675, LOC106337724, LOC106307863, LOC106305299, LOC106320402, LOC106337835, LOC106304818, LOC106313123, LOC106320483, LOC106342052, LOC106296538, LOC106338276, LOC106307714, LOC106318791, LOC106322244, LOC106325248, LOC106294432, LOC106321535, LOC106313933, TRNAD-GUC, LOC106315848, LOC106312745, LOC106313031,
LOC106327328, LOC106342211, LOC106302421, LOC106317408, LOC106331644, LOC106300164, LOC106327189, LOC106308325, LOC106314916, LOC106306358, LOC106292924, LOC106297354, LOC106304861, LOC106345041, LOC106333212, LOC106327242, LOC106314960, LOC106308548, LOC106335733, LOC106293667, LOC106312357, LOC106316133, LOC106301032, LOC106332744, LOC106311533,
LOC106335926, LOC106313147, LOC106298843, LOC106310090, LOC106343961, LOC106332187, LOC106322579, LOC106343660, LOC106303968, LOC106300063, LOC106320560, LOC106337943, LOC106292245, LOC106317834, LOC106313960, LOC106319083, LOC106304408, LOC106326901, LOC106319848, LOC106312414, LOC106341098, LOC106312727, LOC106330717, LOC106338062, LOC106311510,
LOC106298227, LOC106339849, LOC106326668, LOC106301251, LOC106292844, LOC106295387, LOC106300749, LOC106311561, LOC106328535, LOC106333983, LOC106311547, LOC106332185, LOC106296355, LOC106344838, LOC106323502, LOC106295632, LOC106306705, LOC106337055, LOC106337492, LOC106293213, LOC106312923, LOC106316564, LOC106294592, LOC106300216, LOC106299642,
LOC106329858, LOC106314076, LOC106295244, TRNAR-ACG, LOC106299666, LOC106343143, LOC106322652, LOC106324479, TRNAS-UGA, LOC106300034, LOC106309195, LOC106320311, LOC106296070, LOC106307191, LOC106295598, LOC106338940, LOC106304585, LOC106295987, LOC106321479, LOC106334014, LOC106319889, LOC106307612, LOC106331737, LOC106328782, LOC106319400,
LOC106335236, LOC106302926, TRNAF-GAA, LOC106327691, LOC106319229, LOC106332433, LOC106324631, LOC106341180, TRNAI-AAU, LOC106327254, LOC106296710, LOC106321545, LOC106328445, LOC106342411, LOC106319538, LOC106339418, LOC106329671, LOC106294298, LOC106313120, LOC106338271, LOC106343839, LOC106330856, LOC106333372, LOC106304143, LOC106342283,
LOC106294957, LOC106336092, LOC106294103, LOC106320385, LOC106342005, LOC106323837, LOC106334533, LOC106329994, LOC106322608, LOC106314934, LOC106319816, LOC106304583, LOC106339162, LOC106340323, LOC106319087, LOC106332149, LOC106319485, LOC106330342, LOC106326932, LOC106304004, LOC106294141, LOC106293396, LOC106297827, LOC106326587, LOC106321432,
LOC106304089, LOC106340103, LOC106324021, LOC106299357, LOC106336020, LOC106324916, LOC106317735, LOC106315171, LOC106311919, LOC106338909, LOC106292445, LOC106304793, LOC106340068, LOC106333974, LOC106297879, LOC106322675, LOC106316648, LOC106322971, LOC106328421, LOC106334189, LOC106344780, LOC106296449, LOC106326972, LOC106303783, LOC106327098,
LOC106331691, LOC106343120, LOC106340203, LOC106310692, LOC106310994, LOC106303574, LOC106315384, LOC106319893, LOC106295470, LOC106333695, LOC106319935, LOC106327618, LOC106309142, LOC106323382, LOC106344908, LOC106292945, LOC106327761, LOC106342603, LOC106292819, LOC106317246, LOC106336172, LOC106321901, LOC106304151, LOC106335087, LOC106302658,
LOC106343398, LOC106295391, LOC106322928, LOC106331769, LOC106323818, LOC106320743, LOC106343725, LOC106292468, LOC106304854, LOC106344026, LOC106315872, LOC106292964, LOC106334424, LOC106335083, LOC106323138, LOC106320214, LOC106315068, LOC106334910, LOC106314868, LOC106308082, LOC106310148, LOC106326459, LOC106294543, LOC106302991, LOC106308554,
LOC106309692, LOC106309284, LOC106344248, LOC106344403, LOC106295616, LOC106342814, LOC106309718, LOC106327820, LOC106344562, LOC106329715, LOC106334965, LOC106313229, LOC106324191, LOC106343086, LOC106298330, LOC106312834, LOC106310091, LOC106317926, LOC106317628, LOC106292757, LOC106309416, LOC106339284, LOC106309233, LOC106343882, LOC106308578,
LOC106337261, LOC106295131, LOC106330125, LOC106314588, LOC106298303, LOC106307491, LOC106334138, LOC106329630, LOC106335486, LOC106306458, LOC106314506, LOC106302242, LOC106324723, LOC106335625, LOC106324076, LOC106316205, LOC106298842, LOC106303700, LOC106295493, LOC106311764, LOC106296167, LOC106307123, LOC106301458, LOC106294993, LOC106326068,
LOC106325651, LOC106335828, LOC106342310, LOC106318215, LOC106315177, LOC106302453, LOC106344309, LOC106339850, LOC106306315, LOC106326064, LOC106335060, LOC106338644, LOC106313083, LOC106317343, LOC106297705, LOC106342498, LOC106337720, LOC106294980, LOC106311500, LOC106294593, LOC106310762, LOC106335092, LOC106320497, LOC106329315, LOC106342616,
LOC106294702, LOC106298178, LOC106302932, LOC106300230, LOC106321563, LOC106317743, LOC106304103, LOC106292674, LOC106328517, LOC106302679, LOC106342604, LOC106344272, LOC106334655, LOC106297864, LOC106320569, LOC106337927, LOC106304150, LOC106332560, LOC106319319, LOC106298566, LOC106305314, LOC106318284, LOC106299042, LOC106339729, LOC106304251,
LOC106294169, LOC106294637, LOC106333500, LOC106307384, LOC106297169, LOC106327320, LOC106302525, LOC106331129, LOC106306339, LOC106305341, LOC106330416, LOC106338398, LOC106311487, LOC106306951, LOC106335432, LOC106311692, LOC106335932, LOC106297333, LOC106294949, LOC106302819, LOC106317288, LOC106327905, LOC106338566, TRNAY-GUA, LOC106319426,
LOC106308010, LOC106320753, LOC106300037, LOC106336865, LOC106326736, LOC106321300, LOC106335028, LOC106330484, LOC106320339, LOC106337549, LOC106314043, LOC106309439, LOC106300497, LOC106309434, LOC106302855, LOC106333959, LOC106306106, LOC106308414, LOC106334258, LOC106292591, LOC106306438, LOC106342099, LOC106303814, LOC106313165, LOC106328786,
LOC106301561, LOC106311342, LOC106322708, LOC106313700, LOC106320902, LOC106336232, LOC106318339, LOC106313135, LOC106302327, LOC106300506, LOC106332594, LOC106294175, LOC106315811, LOC106303240, LOC106295441, LOC106294352, LOC106328404, LOC106318994, LOC106333991, LOC106328904, LOC106295085, LOC106323358, LOC106331930, LOC106301418, LOC106331763,
LOC106309312, LOC106312047, LOC106300625, LOC106320521, LOC106341691, LOC106315918, LOC106332755, LOC106314770, LOC106343642, LOC106332254, LOC106298145, LOC106315615, LOC106337807, LOC106314520, LOC106320354, LOC106305515, LOC106315273, LOC106316906, LOC106344145, LOC106343109, LOC106334975, LOC106310277, LOC106305559, LOC106337284, LOC106300165,
LOC106298458, LOC106323657, LOC106310168, LOC106292775, LOC106309852, LOC106300465, LOC106331731, LOC106293780, LOC106301953, TRNAA-UGC, LOC106328390, LOC106312950, LOC106324424, LOC106316153, LOC106338103, TRNAP-UGG, LOC106297550, LOC106292462, LOC106335793, LOC106330360, LOC106305893, LOC106339712, LOC106344932, LOC106320183, LOC106331149,
LOC106306064, LOC106317773, LOC106318478, LOC106311246, LOC106336614, LOC106306854, LOC106329180, LOC106336838, LOC106345008, LOC106308819, LOC106304839, LOC106334476, LOC106309071, LOC106328674, LOC106337901, LOC106299163, LOC106305695, LOC106339079, LOC106316254, LOC106345101, LOC106303915, LOC106318681, LOC106308360, LOC106332400, LOC106301433,
LOC106308797, LOC106308709, LOC106294870, LOC106308784, LOC106325530, LOC106307565, LOC106335862, LOC106303719, LOC106309253, LOC106318739, LOC106322544, LOC106306215, LOC106331487, LOC106321272, LOC106307391, LOC106337332, LOC106309905, LOC106341247, LOC106340499, LOC106294679, LOC106299884, LOC106315531, LOC106306206, LOC106336478, LOC106329000,
LOC106311378, LOC106343294, LOC106343087, LOC106296911, LOC106335906, LOC106332173, LOC106315869, LOC106303730, LOC106310074, LOC106342339, LOC106311826, LOC106315284, LOC106332513, LOC106298211, LOC106307907, LOC106300554, LOC106316208, LOC106298245, TRNAE-UUC, LOC106298247, LOC106335535, LOC106297682, LOC106303148, LOC106341405, LOC106323279,
LOC106311741, LOC106318021, LOC106295218, LOC106303175, LOC106316078, LOC106340322, LOC106328759, LOC106325138, LOC106315213, LOC106344456, LOC106325211, LOC106309802, LOC106331108, LOC106294211, LOC106302494, LOC106322644, LOC106299065, LOC106296985, LOC106318758, LOC106295494, LOC106339448, LOC106331593, LOC106333857, LOC106312037, LOC106332262,
LOC106332853, LOC106319923, LOC106320082, LOC106324148, LOC106336656, LOC106296902, LOC106321061, LOC106322053, LOC106307302, LOC106299994, LOC106337947, LOC106302678, LOC106297863, LOC106335976, LOC106341763, LOC106328752, LOC106334024, LOC106336699, LOC106299135, LOC106303288, LOC106338812, LOC106310571, LOC106303727, LOC106322796, LOC106315614,
LOC106300338, LOC106298477, LOC106328305, LOC106321189, LOC106300755, LOC106318333, LOC106298879, LOC106314484, LOC106328321, LOC106298718, LOC106330563, LOC106330571, LOC106329032, LOC106292242, LOC106321637, LOC106297677, LOC106343477, LOC106334519, LOC106296344, LOC106324746, LOC106313292, LOC106341096, LOC106317731, LOC106342888, LOC106307282,
LOC106310776, LOC106342691, LOC106317311, LOC106324147, LOC106305669, LOC106307218, LOC106318175, LOC106330217, LOC106337797, LOC106332590, LOC106311768, LOC106298459, LOC106306942, LOC106314602, LOC106300540, LOC106329714, LOC106314172, LOC106330262, LOC106307347, LOC106326492, LOC106338282, LOC106319282, LOC106335895, LOC106292698, LOC106339921,
LOC106342488, LOC106305643, LOC106307016, LOC106300319, LOC106303399, LOC106341572, LOC106336055, LOC106324160, LOC106292190, LOC106315507, LOC106328774, LOC106328492, LOC106333964, LOC106328682, LOC106317371, LOC106319515, LOC106327292, LOC106307592, LOC106295144, LOC106336882, LOC106320654, LOC106308170, LOC106298206, LOC106322342, LOC106324347,
LOC106303326, LOC106332232, LOC106298745, LOC106318648, LOC106330533, LOC106299031, LOC106309164, LOC106301921, LOC106309546, LOC106330267, LOC106322993, LOC106319478, LOC106293119, LOC106296185, LOC106302378, LOC106344767, LOC106324600, LOC106332248, LOC106317890, LOC106311631, LOC106311936, LOC106317164, LOC106341945, LOC106337839, LOC106333355,
LOC106328320, LOC106293793, LOC106305110, LOC106320785, LOC106341601, LOC106318517, LOC106294703, LOC106344840, LOC106292339, LOC106334300, LOC106318108, LOC106310538, LOC106319143, LOC106342985, LOC106319619, LOC106336768, LOC106318986, LOC106335450, LOC106331082, LOC106305740, LOC106334201, LOC106297792, LOC106331683, LOC106300455, LOC106338429,
LOC106330696, LOC106310040, LOC106342255, LOC106342779, LOC106293864, LOC106318089, LOC106294941, LOC106299712, LOC106313424, LOC106304970, LOC106338370, LOC106338254, LOC106296972, LOC106322590, LOC106341152, LOC106296489, LOC106304122, LOC106316163, LOC106332409, LOC106331260, LOC106296843, LOC106344325, LOC106333291, LOC106314599, LOC106297391,
LOC106328026, LOC106328859, LOC106330862, LOC106343990, LOC106298859, LOC106344226, LOC106341769, LOC106309950, LOC106317084, LOC106295298, LOC106329086, LOC106308091, LOC106339261, LOC106310003, LOC106302851, LOC106292645, LOC106299821, LOC106307468, LOC106303963, LOC106327291, LOC106343427, LOC106302634, LOC106299572, LOC106324166, LOC106333652,
LOC106343864, LOC106324292, LOC106324973, LOC106338570, LOC106293411, TRNAR-UCG, LOC106336151, LOC106343052, LOC106326037, LOC106295791, LOC106339231, LOC106300507, LOC106343588, LOC106306626, LOC106326774, LOC106313601, LOC106308618, LOC106299595, LOC106318934, LOC106333658, LOC106320233, LOC106337096, LOC106315900, LOC106311868, LOC106341802,
LOC106332209, LOC106330209, LOC106315439, LOC106342132, LOC106296602, LOC106321257, LOC106324581, LOC106308911, LOC106292528, LOC106314422, LOC106323207, LOC106306629, LOC106340922, LOC106308742, LOC106307619, LOC106308062, LOC106301971, LOC106295433, LOC106334634, LOC106320733, LOC106329639, LOC106321606, LOC106342648, LOC106317892, LOC106296038,
LOC106324987, LOC106298849, LOC106314764, LOC106337475, LOC106296908, LOC106316800, LOC106294833, LOC106319883, LOC106318295, LOC106338670, LOC106317893, LOC106306541, LOC106307591, LOC106339437, LOC106314145, LOC106317974, LOC106303222, LOC106339506, LOC106311589, LOC106303273, LOC106323798, LOC106338726, LOC106334624, LOC106332490, LOC106305927,
LOC106329081, LOC106312693, LOC106342997, LOC106296073, LOC106304250, LOC106323169, LOC106323872, LOC106330946, LOC106313071, LOC106319276, LOC106336682, LOC106307898, LOC106312809, LOC106334386, LOC106337638, LOC106311280, LOC106308720, LOC106313759, LOC106301572, LOC106324762, LOC106337613, LOC106301757, LOC106295138, LOC106326763, LOC106339582,
LOC106324029, LOC106329285, LOC106321803, LOC106301609, LOC106341171, LOC106299253, LOC106332834, LOC106322986, LOC106321609, LOC106311880, LOC106338641, TRNAC-GCA, LOC106292959, LOC106333835, LOC106321236, LOC106305889, LOC106315603, LOC106340784, LOC106313420, LOC106304453, LOC106320679, LOC106317656, LOC106305779, LOC106296241, LOC106326938,
LOC106336929, LOC106317633, LOC106340150, LOC106311723, LOC106321771, LOC106311473, LOC106331481, LOC106324251, LOC106325011, LOC106292871, LOC106311906, LOC106315798, LOC106323079, LOC106331596, LOC106295763, LOC106303473, LOC106344572, LOC106330265, LOC106313203, LOC106339097, LOC106339394, LOC106336149, LOC106338396, LOC106296015, LOC106328124,
LOC106342971, LOC106316452, LOC106343583, LOC106304768, LOC106334198, LOC106296757, LOC106320739, LOC106329423, LOC106341494, LOC106318099, LOC106295413, LOC106309792, LOC106292460, LOC106343147, LOC106339788, LOC106331305, LOC106316094, LOC106307505, LOC106331791, LOC106293871, LOC106340436, LOC106306730, LOC106322060, LOC106313537, LOC106306703,
LOC106320960, LOC106324655, LOC106296246, LOC106343487, LOC106303313, LOC106340557, LOC106308896, LOC106331007, LOC106315841, LOC106296434, LOC106343531, LOC106311884, LOC106334691, LOC106333804, LOC106296528, LOC106298194, LOC106303106, LOC106334453, LOC106305568, LOC106316534, LOC106312581, LOC106297542, LOC106324712, LOC106299267, LOC106292725,
LOC106310410, LOC106300882, LOC106316204, LOC106324625, LOC106310089, LOC106336584, LOC106303972, LOC106303929, LOC106343858, LOC106326185, LOC106306913, LOC106301903, LOC106322445, LOC106329360, LOC106328758, LOC106339544, LOC106333157, LOC106313756, LOC106310969, LOC106301591, LOC106339737, LOC106334491, LOC106297928, LOC106314937, LOC106305081,
LOC106309307, LOC106306590, LOC106328179, LOC106309992, LOC106292239, LOC106295553, LOC106315878, LOC106300942, LOC106315335, LOC106294791, LOC106337179, LOC106340207, LOC106323755, LOC106325332, LOC106314625, LOC106332328, LOC106319764, LOC106344021, LOC106295128, LOC106343494, LOC106318062, LOC106335608, LOC106301873, LOC106309592, LOC106300589,
LOC106312105, LOC106318714, LOC106343182, LOC106308619, LOC106341260, LOC106292916, LOC106296425, LOC106325793, LOC106313339, LOC106311481, LOC106334590, LOC106296540, LOC106328135, LOC106331965, LOC106296518, LOC106306728, LOC106331569, LOC106343849, LOC106314970, LOC106321106, LOC106314130, LOC106333358, LOC106298830, LOC106295195, LOC106308572,
LOC106336272, LOC106343248, LOC106301987, LOC106336432, LOC106321423, LOC106303112, LOC106327952, LOC106297474, LOC106308346, LOC106336566, LOC106329321, LOC106336604, LOC106312708, LOC106312656, LOC106301230, LOC106304338, LOC106313008, LOC106299653, LOC106338877, LOC106337354, LOC106306944, LOC106318418, LOC106307783, LOC106334557, LOC106337375,
LOC106307062, LOC106295471, LOC106318962, LOC106333252, LOC106296443, LOC106303236, LOC106305626, LOC106332107, LOC106310062, LOC106334450, LOC106292189, LOC106322088, LOC106303344, LOC106305963, LOC106333177, LOC106341828, LOC106293158, LOC106322625, LOC106341844, LOC106338971, LOC106318762, LOC106338415, LOC106295056, LOC106305385, LOC106337884,
LOC106345097, LOC106313426, LOC106300326, LOC106326578, LOC106326709, LOC106324550, LOC106320194, LOC106308726, LOC106326621, LOC106317499, LOC106314026, LOC106297002, LOC106314247, LOC106295593, LOC106297867, LOC106322338, LOC106343817, LOC106294947, LOC106321620, LOC106311654, LOC106317125, LOC106317750, LOC106298748, LOC106319734, LOC106332523,
LOC106296071, LOC106326344, LOC106323298, LOC106307847, LOC106302029, LOC106323975, LOC106330937, LOC106309766, LOC106334768, LOC106292165, LOC106299564, LOC106314543, LOC106315379, LOC106332443, LOC106315756, LOC106320142, LOC106294250, LOC106309778, TRNAL-CAA, LOC106312308, LOC106296534, LOC106318550, LOC106324582, LOC106293653, LOC106330742,
LOC106317977, LOC106310917, LOC106294784, LOC106306170, LOC106335120, LOC106322712, LOC106318650, LOC106337790, LOC106307215, LOC106334452, LOC106303677, TRNAV-AAC, LOC106329683, LOC106292496, LOC106296283, LOC106334309, LOC106305117, LOC106330982, LOC106305874, LOC106310491, LOC106332990, LOC106305575, LOC106317223, LOC106342580, LOC106327222,
LOC106319212, LOC106330093, LOC106339150, LOC106328755, LOC106333502, LOC106305049, LOC106318016, LOC106313401, LOC106296452, LOC106316591, LOC106300241, LOC106342463, LOC106329240, LOC106342114, LOC106319861, LOC106334675, LOC106293249, LOC106316419, LOC106315260, LOC106292807, LOC106315608, LOC106336004, LOC106320353, LOC106315729, LOC106297653,
LOC106315174, LOC106301166, LOC106327377, LOC106302278, LOC106295224, LOC106344497, LOC106342236, LOC106295123, LOC106327885, LOC106339954, LOC106315768, LOC106307995, LOC106323692, LOC106324518, LOC106325859, LOC106308722, LOC106330855, LOC106304212, LOC106338876, LOC106320910, LOC106331276, LOC106329810, LOC106304060, LOC106312802, LOC106338695,
LOC106305641, LOC106293481, LOC106327684, LOC106323978, LOC106343937, LOC106332818, LOC106310364, LOC106305790, LOC106319356, LOC106339718, LOC106318158, LOC106309809, LOC106330047, LOC106322489, LOC106327524, LOC106299172, LOC106317636, LOC106293573, LOC106325368, LOC106315890, LOC106333795, LOC106331999, LOC106303261, LOC106308716, LOC106332429,
LOC106306595, LOC106296508, LOC106319216, LOC106333884, LOC106293725, LOC106332752, LOC106293300, LOC106308083, LOC106299691, LOC106324450, LOC106335064, LOC106339919, LOC106324830, LOC106294401, LOC106337287, LOC106298904, LOC106338632, LOC106316398, LOC106340936, LOC106308510, LOC106329528, TRNAS-CGA, LOC106319729, LOC106302601, LOC106339979,
LOC106319928, LOC106315621, LOC106335280, LOC106337824, LOC106327224, LOC106311974, LOC106293590, LOC106311688, LOC106304313, LOC106342209, LOC106320664, LOC106292481, LOC106322493, LOC106310384, LOC106311817, LOC106307835, LOC106329746, LOC106333330, LOC106338003, LOC106328069, LOC106300217, LOC106336505, LOC106309488, LOC106294755, LOC106327352,
LOC106307903, LOC106319196, LOC106311001, LOC106322043, LOC106336825, LOC106311926, LOC106292608, LOC106338976, LOC106333272, LOC106302362, LOC106294544, LOC106343698, LOC106334640, LOC106314608, LOC106306759, LOC106316966, LOC106307059, LOC106323154, LOC106321448, LOC106293286, LOC106303680, LOC106309667, LOC106310705, LOC106342697, LOC106331029,
LOC106318516, LOC106337808, LOC106335114, LOC106296357, LOC106321504, LOC106318720, LOC106309856, LOC106311559, LOC106313916, LOC106337911, LOC106303007, LOC106298591, LOC106342902, LOC106328593, LOC106333744, LOC106329015, LOC106330903, LOC106296981, LOC106296664, LOC106334935, LOC106293034, LOC106341287, LOC106322694, LOC106292442, LOC106338535,
LOC106309871, LOC106321192, LOC106335817, LOC106324503, LOC106339192
